Tricarboxylic acid cycle in Natrarchaeobius chitinivorans

Class: Carbohydrate metabolism. Proteins placed by automatic annotation (unreviewed entries).

Sub-pathway: (S)-malate from fumarate
Step 1 of 1: fumarate hydratase (EC 4.2.1.2). Genes: fumC (EA473_02675, A0A3N6M126)
  (S)-malate = fumarate + H2O [RHEA:12460]

Sub-pathway: isocitrate from oxaloacetate
Step 1 of 2: citrate synthase (unknown stereospecificity) (EC 2.3.3.16); citrate (Si)-synthase (EC 2.3.3.1). Genes: EA473_05435 (A0A3N6M7D7)
  oxaloacetate + acetyl-CoA + H2O = citrate + CoA + H(+) [RHEA:16845]

Sub-pathway: succinate from succinyl-CoA (ligase route)
Step 1 of 1: succinate--CoA ligase (ADP-forming) (EC 6.2.1.5); succinate--CoA ligase (GDP-forming) (EC 6.2.1.4). Genes: sucC (EA473_00645, A0A3N6M2U0), sucD (EA473_00640, A0A3N6M6E9)
  succinate + ATP + CoA = succinyl-CoA + ADP + phosphate [RHEA:17661]
  GTP + succinate + CoA = succinyl-CoA + GDP + phosphate [RHEA:22120]
